Organism: Pedobacter hiemivivus. Proteins placed by automatic annotation (unreviewed entries).

Sub-pathway: pyridoxine 5'-phosphate from D-erythrose 4-phosphate
Step 3 of 5: phosphoserine transaminase (EC 2.6.1.52). Genes: serC (EZ444_00080, A0A4R0NF60)
  4-(phosphooxy)-L-threonine + 2-oxoglutarate = (R)-3-hydroxy-2-oxo-4-phosphooxybutanoate + L-glutamate [RHEA:16573]
  O-phospho-L-serine + 2-oxoglutarate = 3-phosphooxypyruvate + L-glutamate [RHEA:14329]
Step 5 of 5: pyridoxine 5'-phosphate synthase (EC 2.6.99.2). Genes: pdxJ (EZ444_22025, A0A4R0MQP9)
  3-amino-2-oxopropyl phosphate + 1-deoxy-D-xylulose 5-phosphate = pyridoxine 5'-phosphate + phosphate + 2 H2O + H(+) [RHEA:15265]

Pathway: pyridoxine 5'-phosphate biosynthesis (cofactor biosynthesis) in Pedobacter hiemivivus.
